Glycosphingolipid biosynthesis - ganglio series - Emys orbicularis (European pond turtle)
KEGG pathway eob00604
Organism: Emys orbicularis (European pond turtle) (Eukaryotes > Animals > Reptiles > Testudines)
The steps and any description are KEGG's general ones. This genome's genes are matched to them by orthology.
Only part of this genome's gene assignments is listed here.
Class: Metabolism > Glycan biosynthesis and metabolism

Glycosphingolipid biosynthesis, ganglio series, LacCer => GT3 (module M00069, partly present)
Step 1: Lactosylceramide => GM3. Reaction R05937.
Step 2: GM3 => GD3. CMP-N-acetylneuraminate + GM3 <=> CMP + GD3 (R05940, EC 2.4.3.8). Catalysed by alpha-N-acetylneuraminate alpha-2,8-sialyltransferase (sialyltransferase 8A): ST8SIA1 (135895330).
Step 3: GD3 => GT3. CMP-N-acetylneuraminate + GD3 <=> CMP + GT3 (R05947, EC 2.4.3.8). Catalysed by alpha-N-acetyl-neuraminate alpha-2,8-sialyltransferase (sialyltransferase 8E): ST8SIA5 (135880416); alpha-N-acetylneuraminate alpha-2,8-sialyltransferase (sialyltransferase 8A): ST8SIA1.

Further reactions
Asialo-GM1 => GM1b. CMP-N-acetylneuraminate + Asialo-GM1 <=> CMP + GM1b (R05957, EC 2.4.3.2). Catalysed by beta-galactoside alpha-2,3-sialyltransferase (sialyltransferase 4B): ST3GAL2 (135888840).
GM1b => GD1c. CMP-N-acetylneuraminate + GM1b <=> CMP + GD1c (R05958). Catalysed by alpha-N-acetyl-neuraminate alpha-2,8-sialyltransferase (sialyltransferase 8E): ST8SIA5.
GM1b => GD1a. CMP-N-acetylneuraminate + GM1b <=> CMP + GD1a (R05959, EC 2.4.3.7). Catalysed by N-acetylgalactosaminide alpha-2,6-sialyltransferase (sialyltransferase 7E): ST6GALNAC5 (135882810).
GM1 => GD1a. CMP-N-acetylneuraminate + GM1 <=> CMP + GD1a (R05942, EC 2.4.3.2). Catalysed by beta-galactoside alpha-2,3-sialyltransferase (sialyltransferase 4B): ST3GAL2.
GD1a => GT1a. CMP-N-acetylneuraminate + GD1a <=> CMP + GT1a (R05943, EC 2.4.3.-). Catalysed by alpha-N-acetyl-neuraminate alpha-2,8-sialyltransferase (sialyltransferase 8E): ST8SIA5.
GM1 => GM2. GM1 + H2O <=> GM2 + D-Galactose (R06010, EC 3.2.1.23). Catalysed by beta-galactosidase: GLB1 (135873496).
GD1b => GT1b. CMP-N-acetylneuraminate + GD1b <=> CMP + GT1b (R05949, EC 2.4.3.2). Catalysed by beta-galactoside alpha-2,3-sialyltransferase (sialyltransferase 4B): ST3GAL2.
GT1b => GQ1b. CMP-N-acetylneuraminate + GT1b <=> CMP + GQ1b (R05950, EC 2.4.99.-). Catalysed by alpha-N-acetyl-neuraminate alpha-2,8-sialyltransferase (sialyltransferase 8E): ST8SIA5.

Other genes on the map
SLC33A1 (135883937): MFS transporter, PAT family, solute carrier family 33 (acetyl-CoA transportor), member 1 [K03372; EC 2.3.1.-]
